A6INS0
Organism: Rattus norvegicus (translated from human by orthology)
Identifier: A6INS0

Regulation collected from pathway and interaction resources:
1. Binding partners, no direction known: Eloc [HuRI, IntAct; PMID 25416956, 31515488, 32296183]; Eloc-ps4 [HuRI, IntAct; PMID 25416956, 31515488, 32296183]